One subsystem of EMBL GEMs Eudoraea adriatica DSM 19308, a genome-scale metabolic model of Eudoraea adriatica DSM 19308: 16 reactions and 7 genes.
The model file names no subsystems; reactions are grouped by the subsystem or pathway that their identifiers have in BiGG, VMH, KEGG or MetaCyc, so a group may be only a fragment of its pathway.

1. Lysine oxygenase, EC 1.13.12.2
   L-Lysine + O2 → CO2 + H+ + H2O + 5-Aminopentanamide  (cytosol)

2. APENTAMAH, EC 3.5.1.30
   H2O + 5-Aminopentanamide → 5-Aminopentanoate + Ammonia  (cytosol)
   Genes: WP_019669379.1

3. 5-aminopentanoate:2-oxoglutarate aminotransferase, EC 2.6.1.48
   2-Oxoglutarate + 5-Aminopentanoate ⇌ L-Glutamate + 5-Oxopentanoate  (cytosol)

4. 2 aminoadipate transaminase, EC 2.6.1.39
   L-Glutamate + 2 Oxoadipate ⇌ 2-Oxoglutarate + L 2 Aminoadipate  (cytosol)

5. Glutarate-semialdehyde:NAD+ oxidoreductase, EC 1.2.1.20
   H2O + NAD+ + 5-Oxopentanoate → 2 H+ + NADH + Glutarate  (cytosol)
   Genes: WP_019668364.1

6. Glutaryl-CoA synthetase, EC 6.2.1.6
   ATP + CoA + Glutarate → ADP + Phosphate + Glutaryl-CoA  (cytosol)
   Genes: WP_019669841.1

7. Glutaryl-CoA dehydrogenase (citosol), EC 1.3.99.7
   FAD + H+ + Glutaryl-CoA → Crotonoyl-CoA + CO2 + FADH2  (cytosol)
   Genes: WP_019670599.1

8. Lysine racemase, EC 5.1.1.9
   L-Lysine ⇌ D-Lysine  (cytosol)

9. D Lysinepyruvate aminotransferase
   Pyruvate + D-Lysine ⇌ D-Alanine + 6-Amino-2-oxohexanoate  (cytosol)

10. PPD2CSPp spontaneous cyclization reaction
   6-Amino-2-oxohexanoate ⇌ H2O + Delta1-Piperideine-2-carboxylate  (cytosol)

11. L PipecolateNADP 2 oxidoreductase, EC 1.5.1.21
   H+ + NADPH + Delta1-Piperideine-2-carboxylate → NADP+ + L-Pipecolate  (cytosol)

12. L Pipecolateoxygen 1 6 oxidoreductase, EC 1.5.3.7
   O2 + L-Pipecolate → H+ + Hydrogen peroxide + 2,3,4,5-Tetrahydropyridine-2-carboxylate  (cytosol)

13. AAPSAS, EC 1.2.1.31, 1.4.1.18
   H+ + H2O + 2,3,4,5-Tetrahydropyridine-2-carboxylate ⇌ L 2 Aminoadipate 6 semialdehyde  (cytosol)

14. L-aminoadipate-semialdehyde dehydrogenase (NADH), EC 1.2.1.31
   H2O + NAD+ + L 2 Aminoadipate 6 semialdehyde → 2 H+ + NADH + L 2 Aminoadipate  (cytosol)
   Genes: WP_019669220.1

15. 2 Oxoadipatelipoamde 2 oxidoreductase decarboxylating and acceptor succinylating, EC 1.2.4.2
   H+ + 2 Oxoadipate + Lipoamide → CO2 + S-Glutaryldihydrolipoamide  (cytosol)
   Genes: WP_019670670.1

16. Glutaryl CoAdihydrolipoamide S succinyltransferase, EC 2.3.1.61
   CoA + S-Glutaryldihydrolipoamide → Dihydrolipoamide + Glutaryl-CoA  (cytosol)
   Genes: WP_019670668.1

Subsystem: Lysine metabolism